# Ascorbate and aldarate metabolism - Leucobacter viscericola
KEGG pathway lvi00053
Organism: Leucobacter viscericola (Prokaryotes > Bacteria > Actinomycetota > Leucobacter)
Derived from the reference map by orthology, which does not show that the pathway is active here.
Class: Metabolism > Carbohydrate metabolism

Reactions:
- UDP-glucose => UDP-glucuronate. UDP-glucose + H2O + 2 NAD+ <=> UDP-glucuronate + 2 NADH + 2 H+ (R00286, EC 1.1.1.22). Catalysed by UDPglucose 6-dehydrogenase: G7068_06755.
- D-Glucuronolactone <=> D-Glucarate. D-Glucuronolactone + NAD+ + 2 H2O <=> D-Glucarate + NADH + H+ (R02957, EC 1.2.1.3). Catalysed by aldehyde dehydrogenase (NAD+): G7068_13040.
- 2,5-Dioxopentanoate <=> 2-Oxoglutarate. 2,5-Dioxopentanoate + NADP+ + H2O <=> 2-Oxoglutarate + NADPH + H+ (R00264, EC 1.2.1.3). Catalysed by aldehyde dehydrogenase (NAD+): G7068_13040.
